EMBL GEMs Pedobacter agri PB92: Riboflavin metabolism
Organism: Pedobacter agri PB92
3 reactions and 3 genes.
The model file names no subsystems; reactions are grouped by the subsystem or pathway that their identifiers have in BiGG, VMH, KEGG or MetaCyc, so a group may be only a fragment of its pathway.

reaction | equation | compartment | EC | gene rule | PMID
ACP1 FMN | FMN + H2O → Phosphate + Riboflavin | cytosol | 3.1.3.2 | surE [WP_010599795_1] | -
GTP cyclohydrolase II | GTP + 3 H2O → Formate + 2 H+ + Diphosphate + 2 5 Diamino 6 hydroxy 4 5 phosphoribosylamino pyrimidine | cytosol | - | OQZ29_RS04515 [WP_010600321_1] | -
Diaminohydroxyphosphoribosylaminopyrimidine deaminase | H+ + H2O + 2 5 Diamino 6 hydroxy 4 5 phosphoribosylamino pyrimidine → 5-Amino-6-(5'-phosphoribosylamino)uracil + Ammonium | cytosol | - | ribD [WP_010602808_1] | -

Genes: surE, ribD, OQZ29_RS04515